Organism: Juglans regia. Proteins placed by automatic annotation (unreviewed entries).

Sub-pathway: 1-deoxy-D-xylulose 5-phosphate from D-glyceraldehyde 3-phosphate and pyruvate
Step 1 of 1: 1-deoxy-D-xylulose-5-phosphate synthase (EC 2.2.1.7). Genes: LOC108983005 (A0A2I4DSD7), LOC108995010 (A0A2I4F2Y9), LOC108998774 (A0A2I4FHA4), LOC109001801 (A0A2I4FSZ7), LOC109005936 (A0A2I4G9J3), LOC109014113 (A0A2I4H761)
  D-glyceraldehyde 3-phosphate + pyruvate + H(+) = 1-deoxy-D-xylulose 5-phosphate + CO2 [RHEA:12605]

Pathway: 1-deoxy-D-xylulose 5-phosphate biosynthesis (metabolic intermediate biosynthesis) in Juglans regia.
